EMBL GEMs Micromonospora purpureochromogenes DSM 43821: Tyrosine metabolism
Organism: Micromonospora purpureochromogenes DSM 43821
7 reactions and 6 genes.
The model file names no subsystems; reactions are grouped by the subsystem or pathway that their identifiers have in BiGG, VMH, KEGG or MetaCyc, so a group may be only a fragment of its pathway.

reaction | equation | compartment | EC | gene rule | PMID
34HPPOR: 4 Hydroxyphenylpyruvateoxygen oxidoreductase | 3-(4-Hydroxyphenyl)pyruvate + O2 → CO2 + Homogentisate | cytosol | 1.13.11.27 | WP_088959986.1 or WP_088961678.1 | -
HGNTOR: Homogentisateoxygen 1 2 oxidoreductase  decyclizing | O2 + Homogentisate → H+ + 4 Maleylacetoacetate | cytosol | 1.13.11.5 | WP_088959977.1 | -
MACACI: Maleylacetoacetate isomerase | 4 Maleylacetoacetate → 4 Fumarylacetoacetate | cytosol | 5.2.1.2 | - | -
FUMAC: Fumarylacetoacetase | H2O + 4 Fumarylacetoacetate → Acetoacetate + Fumarate + H+ | cytosol | 3.7.1.2 | WP_088959979.1 | -
5CM2HMUDI: 5 carboxymethyl 2 hydroxymuconate delta isomerase | 5-Carboxymethyl-2-hydroxymuconate → 5-Carboxy-2-oxohept-3-enedioate | cytosol | 5.3.3.10 | - | -
HHDDI: 2-hydroxyhepta-2,4-diene-1,7-dioate isomerase | 2-Hydroxyhepta-2-4-dienedioate ⇌ 2-Oxohept-3-ene-1,7-dioate | cytosol | - | WP_088963554.1 | -
OHEDH: 2-oxo-hept-3-ene-1,7-dioate hydratase | H2O + 2-Oxohept-3-ene-1,7-dioate → 2,4-Dihydroxyhept-2-enedioate | cytosol | 4.2.1.- | WP_088963597.1 | -

Genes: WP_088959986.1, WP_088961678.1, WP_088959979.1, WP_088959977.1, WP_088963554.1, WP_088963597.1